EMBL GEMs Roseivivax jejudonensis CECT 8625: Glycine, serine, alanine, and threonine metabolism
Organism: Roseivivax jejudonensis CECT 8625
3 reactions and 3 genes.
The model file names no subsystems; reactions are grouped by the subsystem or pathway that their identifiers have in BiGG, VMH, KEGG or MetaCyc, so a group may be only a fragment of its pathway.

1. HSDx, EC 1.1.1.3
   L-Homoserine + NAD+ ⇌ L-Aspartate 4-semialdehyde + H+ + NADH  (cytosol)
   Genes: WP_085793700.1

2. L-allo-Threonine Aldolase (THRA2i), EC 4.1.2.5
   L-Allo-threonine → Acetaldehyde + Glycine  (cytosol)
   Genes: WP_085792078.1 or WP_085792730.1

3. Threonine aldolase (THRAi), EC 4.1.2.5
   L-Threonine → Acetaldehyde + Glycine  (cytosol)
   Genes: WP_085792078.1 or WP_085792730.1

Genes: WP_085793700.1, WP_085792078.1, WP_085792730.1